Organism: Halosimplex pelagicum. Proteins placed by automatic annotation (unreviewed entries).

Member: coenzyme F420-0:L-glutamate ligase (EC 6.3.2.31); coenzyme F420-1:gamma-L-glutamate ligase (EC 6.3.2.34). Genes: cofE (HZS54_01600, A0A7D5PD17)
  oxidized coenzyme F420-0 + GTP + L-glutamate = oxidized coenzyme F420-1 + GDP + phosphate + H(+) [RHEA:30555]
  oxidized coenzyme F420-1 + GTP + L-glutamate = oxidized coenzyme F420-2 + GDP + phosphate + H(+) [RHEA:30523]
Member: 2-phospho-L-lactate guanylyltransferase (EC 2.7.7.68). Genes: cofC (HZS54_07645, A0A7D5P5U6)
  (2S)-2-phospholactate + GTP + H(+) = (2S)-lactyl-2-diphospho-5'-guanosine + diphosphate [RHEA:63424]
Member: 2-phospho-L-lactate transferase (EC 2.7.8.28). Genes: cofD (HZS54_24170, A0A7D5SY69)
  (2S)-lactyl-2-diphospho-5'-guanosine + 7,8-didemethyl-8-hydroxy-5-deazariboflavin = oxidized coenzyme F420-0 + GMP + H(+) [RHEA:63444]

Pathway: coenzyme F420 biosynthesis (cofactor biosynthesis) in Halosimplex pelagicum.
